Toluene degradation in Krokinobacter sp. (strain 4H-3-7-5)
Subsystem of Path2Models BMID000000140497, a genome-scale metabolic model of Krokinobacter sp. (strain 4H-3-7-5). It holds 3 reactions and 3 genes.
The model assigns no subsystems; reactions are grouped by the KEGG pathway of their KEGG reaction, so a group may be only a fragment of its pathway. Arrows are two-way because the pipeline did not curate directions.

1. dienelactone hydrolase, EC 3.1.1.45
   H2O + 3-Chloro-2-methyldienelactone <-> H(+) + 3-chloro-2-methyl-maleylacetate  (intracellular)
   Genes: Krodi_2836

2. dienelactone hydrolase, EC 3.1.1.-, 3.1.1.45
   H2O + 2-chloro-5-methyl-dienelactone <-> H(+) + 2-chloro-5-methyl-maleylacetate  (intracellular)
   Genes: Krodi_2836

3. R05599, EC 4.2.1.-
   H2O + (E)-2-benzylidenesuccinyl-CoA(5-) <-> 2-carboxymethyl-3-hydroxyphenylpropionyl-CoA  (intracellular)
   Genes: MetaCyc_GHAF_1052_MONOMER or MetaCyc_GHAF_1636_MONOMER

Genes: Krodi_2836, MetaCyc_GHAF_1052_MONOMER, MetaCyc_GHAF_1636_MONOMER